# ARHGAP15
Organism: Homo sapiens
Evidence: text mining, prediction, high-throughput screens or automatic expansion of pathway diagrams; not curated as such by hand
Identifier: Q53QZ3
Protein name: Rho GTPase-activating protein 15

Text-mined or predicted regulation:
- Transcription factors without a cited paper, each regulates transcription of ARHGAP15: AHR, EOMES, TCF7 [ARACNe-GTEx, ReMap, DoRothEA confidence C]; ARNT, ATF2, BATF, BCL11A, CEBPB, DUX4, FOS, FOXO1, FOXP1, GATA1, GTF2B, HIF1A, IRF4, JUNB, LYL1, MAFK, MEIS1, MYOD1, NFE2, NFIC, NME2, NR4A1, ONECUT1, PGR, POU2F2, RBPJ, RUNX1, RUNX2, RUNX3, SETDB1, SMAD1, SMAD4, SOX11, SOX2, SPIB, STAT5A, STAT5B, TERF1, TWIST1, XBP1, ZNF750 [ReMap, DoRothEA confidence D]; CEBPA, EGR1, ETS1, MITF, PRDM14, TP53 [PAZAR, DoRothEA confidence D]; CTCF [ENCODE-distal, PAZAR, ReMap, DoRothEA confidence B]; EP300, RAD21, SMC3 [ENCODE-distal]; FOXA1, GATA2, GATA3, STAT1, TAL1 [PAZAR, ReMap, DoRothEA confidence B]; HOXA9, POU4F2 [JASPAR, ReMap, DoRothEA confidence C]; OTX2 [HOCOMOCO, ReMap, DoRothEA confidence C]; SPI1 [JASPAR, PAZAR, ReMap, DoRothEA confidence B]